Organism: Kocuria palustris PEL. Proteins placed by automatic annotation (unreviewed entries).

Sub-pathway: 7,8-dihydroneopterin triphosphate from GTP
Step 1 of 1: GTP cyclohydrolase I (EC 3.5.4.16). Genes: folE (C884_01545, M2YG42)
  GTP + H2O = 7,8-dihydroneopterin 3'-triphosphate + formate + H(+) [RHEA:17473]

Pathway: 7,8-dihydroneopterin triphosphate biosynthesis (cofactor biosynthesis) in Kocuria palustris PEL.
